Fatty acid beta-oxidation in Bremerella cremea

Class: Lipid metabolism. Proteins placed by automatic annotation (unreviewed entries).

Member: 3-hydroxyacyl-CoA dehydrogenase (EC 1.1.1.35). Genes: DTL42_16470 (A0A368KSH9)
  a (3S)-3-hydroxyacyl-CoA + NAD(+) = a 3-oxoacyl-CoA + NADH + H(+) [RHEA:22432]
